Organism: Actinocatenispora sera. Proteins placed by automatic annotation (unreviewed entries).

Sub-pathway: 2-amino-4-hydroxy-6-hydroxymethyl-7,8-dihydropteridine diphosphate from 7,8-dihydroneopterin triphosphate
Step 3 of 4: dihydroneopterin aldolase (EC 4.1.2.25). Genes: Asera_05800 (A0A810KVI0)
  7,8-dihydroneopterin = 6-hydroxymethyl-7,8-dihydropterin + glycolaldehyde [RHEA:10540]
Step 4 of 4: 2-amino-4-hydroxy-6-hydroxymethyldihydropteridine diphosphokinase (EC 2.7.6.3). Genes: Asera_62830 (A0A810LBB8)
  6-hydroxymethyl-7,8-dihydropterin + ATP = (7,8-dihydropterin-6-yl)methyl diphosphate + AMP + H(+) [RHEA:11412]

Sub-pathway: 7,8-dihydrofolate from 2-amino-4-hydroxy-6-hydroxymethyl-7,8-dihydropteridine diphosphate and 4-aminobenzoate
Step 1 of 2: dihydropteroate synthase (EC 2.5.1.15). Genes: folP (Asera_05810, A0A810KTB6)
  (7,8-dihydropterin-6-yl)methyl diphosphate + 4-aminobenzoate = 7,8-dihydropteroate + diphosphate [RHEA:19949]

Not placed at a step:
Other members. Genes: Asera_23450 (A0A810KZ79)

Pathway: tetrahydrofolate biosynthesis (cofactor biosynthesis) in Actinocatenispora sera.
